A KEGG organism pathway
Organism: Pseudomyxococcus hansupus (Prokaryotes > Bacteria > Myxococcota > Pseudomyxococcus)
Projected from a reference pathway through KEGG orthologs, so not all of it need apply to this organism.
Only part of this genome's gene assignments is listed here.

## Genes
  A176_001278: DNA ligase [K01972; EC 6.5.1.2]
  A176_003901: DNA polymerase I [K02335; EC 2.7.7.7]
  A176_003452: ATP-dependent DNA helicase UvrD/PcrA [K03657; EC 5.6.2.4]
  A176_005001: ATP-dependent DNA helicase Rep [K03657; EC 5.6.2.4]
  A176_005466: ATP-dependent DNA helicase UvrD/PcrA [K03657; EC 5.6.2.4]
  A176_005956: Transcription-repair coupling factor [K03723; EC 5.6.2.4]

Name of this pathway: Nucleotide excision repair - Pseudomyxococcus hansupus
KEGG pathway mym03420
Class: Genetic Information Processing > Replication and repair
